Histidine biosynthesis in Zophobihabitans entericus IPMB12

Genome GCF_011745665.1 (Gammaproteobacteria); 11 of 11 orthologous groups present.

- PrsA, Phosphoribosylpyrophosphate synthetase (COG0462; EC 2.7.6.1): IPMB12_RS05135 (WP_166915583.1, 315 aa)
- HisG, ATP phosphoribosyltransferase (COG0040; EC 2.4.2.17): IPMB12_RS09860 (WP_166917256.1, 299 aa)
- HisI2, Phosphoribosyl-ATP pyrophosphohydrolase (COG0140; EC 3.6.1.31): IPMB12_RS09825 (WP_166917249.1, 204 aa)
- HisI1, Phosphoribosyl-AMP cyclohydrolase (COG0139; EC 3.5.4.19): IPMB12_RS09825 (WP_166917249.1, 204 aa)
- HisA, Phosphoribosylformimino-5-aminoimidazole carboxamide ribonucleotide (ProFAR) isomerase (COG0106; EC 5.3.1.16): IPMB12_RS09835 (WP_166917251.1, 250 aa)
- HisF, Imidazole glycerol-phosphate, synthase subunit (COG0107; EC 4.3.2.10): IPMB12_RS09830 (WP_166917250.1, 258 aa)
- HisH, Imidazole glycerol-phosphate synthase, glutamine amidotransferase subunit (COG0118; EC 4.3.2.10): IPMB12_RS09840 (WP_166917252.1, 201 aa)
- HisB2, Imidazole glycerol-phosphate dehydratase (COG0131; EC 4.2.1.19): IPMB12_RS09845 (WP_166917253.1, 355 aa)
- HisB1/GmhB, Histidinol phosphatase, HAD superfamily (COG0241; EC 3.1.3.15): IPMB12_RS02515 (WP_166914647.1, 179 aa), IPMB12_RS09845 (WP_166917253.1, 355 aa)
- HIS2, Histidinol phosphatase, PHP family (COG1387; EC 3.1.3.15): IPMB12_RS03550 (WP_166915011.1, 245 aa)
- HisD, Histidinol dehydrogenase (COG0141; EC 1.1.1.23): IPMB12_RS09855 (WP_166917255.1, 432 aa)
